1,2-propanediol degradation in Paenibacillus albicereus

Class: Polyol metabolism. Proteins placed by automatic annotation (unreviewed entries).

Member: phosphate propanoyltransferase (EC 2.3.1.222). Genes: HGI30_12015 (A0A6H2GXQ1)
  propanoyl-CoA + phosphate = propanoyl phosphate + CoA [RHEA:28046]
